Organism: Wenxinia saemankumensis. Proteins placed by automatic annotation (unreviewed entries).

Sub-pathway: IMP from hypoxanthine
Step 1 of 1: hypoxanthine phosphoribosyltransferase (EC 2.4.2.8). Genes: SAMN05444417_0275 (A0A1M6A7K0)
  IMP + diphosphate = hypoxanthine + 5-phospho-alpha-D-ribose 1-diphosphate [RHEA:17973]
  GMP + diphosphate = guanine + 5-phospho-alpha-D-ribose 1-diphosphate [RHEA:25424]

Pathway: IMP biosynthesis via salvage pathway (purine metabolism) in Wenxinia saemankumensis.
